S-adenosylmethioninamine biosynthesis in Olleya namhaensis

Class: Amine and polyamine biosynthesis. Proteins placed by automatic annotation (unreviewed entries).

Sub-pathway: S-adenosylmethioninamine from S-adenosyl-L-methionine
Step 1 of 1: adenosylmethionine decarboxylase (EC 4.1.1.50). Genes: speH (SAMN05443431_10391, A0A1I3MCE6)
  S-adenosyl-L-methionine + H(+) = S-adenosyl 3-(methylsulfanyl)propylamine + CO2 [RHEA:15981]
